Organism: Spirodela polyrhiza
Source: MapMan bin assignment (MapMan store resource 545)

Scaffolding subunit TFB3 (1):
spipo4g0027000

Catalytic subunit CDKD (1):
spipo3g0048600

Regulatory subunit CYCH (1):
spipo19g0021400

MapMan bin: DNA damage response > nucleotide excision repair (NER) > multi-functional TFIIh complex > CAK kinase module
Identifier: 14.6.3.1
Parent bin: DNA damage response > nucleotide excision repair (NER) > multi-functional TFIIh complex
Child terms with annotated genes: DNA damage response > nucleotide excision repair (NER) > multi-functional TFIIh complex > CAK kinase module > scaffolding subunit TFB3 (1); DNA damage response > nucleotide excision repair (NER) > multi-functional TFIIh complex > CAK kinase module > catalytic kinase subunit CDKD (1); DNA damage response > nucleotide excision repair (NER) > multi-functional TFIIh complex > CAK kinase module > regulatory subunit CYCH (1)
